# Fatty acid degradation - Thioclava nitratireducens
KEGG pathway thw00071
Organism: Thioclava nitratireducens (Prokaryotes > Bacteria > Alphaproteobacteria > Thioclava)
Derived from the reference map by orthology, which does not show that the pathway is active here.
Class: Metabolism > Lipid metabolism

beta-Oxidation (module M00087, partly present)
(1) Palmitoyl-CoA => trans-Hexadec-2-enoyl-CoA. Reaction R01279. No gene is listed for this step.
(2) trans-Hexadec-2-enoyl-CoA <=> (S)-3-Hydroxyhexadecanoyl-CoA. (S)-3-Hydroxyhexadecanoyl-CoA <=> trans-Hexadec-2-enoyl-CoA + H2O (R04738, EC 4.2.1.17). Catalysed by 3-hydroxyacyl-CoA dehydrogenase / enoyl-CoA hydratase / 3-hydroxybutyryl-CoA epimerase: BMG03_00650.
(3) (S)-3-Hydroxyhexadecanoyl-CoA <=> 3-Oxopalmitoyl-CoA. (S)-3-Hydroxyhexadecanoyl-CoA + NAD+ <=> 3-Oxopalmitoyl-CoA + NADH + H+ (R04737, EC 1.1.1.35). Catalysed by 3-hydroxyacyl-CoA dehydrogenase / enoyl-CoA hydratase / 3-hydroxybutyryl-CoA epimerase: BMG03_00650; 3-hydroxyacyl-CoA dehydrogenase: BMG03_07785.
(4) 3-Oxopalmitoyl-CoA <=> Tetradecanoyl-CoA + Acetyl-CoA. Tetradecanoyl-CoA + Acetyl-CoA <=> CoA + 3-Oxopalmitoyl-CoA (R03991, EC 2.3.1.16). Catalysed by acetyl-CoA acyltransferase: BMG03_16905.
(5) Tetradecanoyl-CoA => trans-Tetradec-2-enoyl-CoA. Reaction R03990. No gene is listed for this step.
(6) trans-Tetradec-2-enoyl-CoA <=> (S)-3-Hydroxytetradecanoyl-CoA. (S)-3-Hydroxytetradecanoyl-CoA <=> trans-Tetradec-2-enoyl-CoA + H2O (R04740, EC 4.2.1.17). Catalysed by 3-hydroxyacyl-CoA dehydrogenase / enoyl-CoA hydratase / 3-hydroxybutyryl-CoA epimerase: BMG03_00650.
(7) (S)-3-Hydroxytetradecanoyl-CoA <=> 3-Oxotetradecanoyl-CoA. (S)-3-Hydroxytetradecanoyl-CoA + NAD+ <=> 3-Oxotetradecanoyl-CoA + NADH (R04739, EC 1.1.1.35). Catalysed by 3-hydroxyacyl-CoA dehydrogenase / enoyl-CoA hydratase / 3-hydroxybutyryl-CoA epimerase: BMG03_00650; 3-hydroxyacyl-CoA dehydrogenase: BMG03_07785.
(8) 3-Oxotetradecanoyl-CoA <=> Lauroyl-CoA + Acetyl-CoA. Lauroyl-CoA + Acetyl-CoA <=> CoA + 3-Oxotetradecanoyl-CoA (R03858, EC 2.3.1.16). Catalysed by acetyl-CoA acyltransferase: BMG03_16905.
(9) Lauroyl-CoA => 2-trans-Dodecenoyl-CoA. Reaction R03857. No gene is listed for this step.
(10) 2-trans-Dodecenoyl-CoA <=> (S)-3-Hydroxydodecanoyl-CoA. (S)-3-Hydroxydodecanoyl-CoA <=> 2-trans-Dodecenoyl-CoA + H2O (R04170, EC 4.2.1.17). Catalysed by 3-hydroxyacyl-CoA dehydrogenase / enoyl-CoA hydratase / 3-hydroxybutyryl-CoA epimerase: BMG03_00650.
(11) (S)-3-Hydroxydodecanoyl-CoA <=> 3-Oxododecanoyl-CoA. (S)-3-Hydroxydodecanoyl-CoA + NAD+ <=> 3-Oxododecanoyl-CoA + NADH + H+ (R04741, EC 1.1.1.35). Catalysed by 3-hydroxyacyl-CoA dehydrogenase / enoyl-CoA hydratase / 3-hydroxybutyryl-CoA epimerase: BMG03_00650; 3-hydroxyacyl-CoA dehydrogenase: BMG03_07785.
(12) 3-Oxododecanoyl-CoA <=> Decanoyl-CoA + Acetyl-CoA. Decanoyl-CoA + Acetyl-CoA <=> CoA + 3-Oxododecanoyl-CoA (R04742, EC 2.3.1.16). Catalysed by acetyl-CoA acyltransferase: BMG03_16905.
(13) Decanoyl-CoA => trans-Dec-2-enoyl-CoA. Reaction R04754. No gene is listed for this step.
(14) trans-Dec-2-enoyl-CoA <=> (S)-Hydroxydecanoyl-CoA. (S)-Hydroxydecanoyl-CoA <=> trans-Dec-2-enoyl-CoA + H2O (R04744, EC 4.2.1.17). Catalysed by 3-hydroxyacyl-CoA dehydrogenase / enoyl-CoA hydratase / 3-hydroxybutyryl-CoA epimerase: BMG03_00650.
(15) (S)-Hydroxydecanoyl-CoA <=> 3-Oxodecanoyl-CoA. (S)-Hydroxydecanoyl-CoA + NAD+ <=> 3-Oxodecanoyl-CoA + NADH + H+ (R04743, EC 1.1.1.35). Catalysed by 3-hydroxyacyl-CoA dehydrogenase: BMG03_07785.
(16) 3-Oxodecanoyl-CoA <=> Octanoyl-CoA + Acetyl-CoA. Octanoyl-CoA + Acetyl-CoA <=> CoA + 3-Oxodecanoyl-CoA (R03778, EC 2.3.1.16). Catalysed by acetyl-CoA acyltransferase: BMG03_16905.
(17) Octanoyl-CoA => trans-Oct-2-enoyl-CoA. Reaction R03777. No gene is listed for this step.
(18) trans-Oct-2-enoyl-CoA <=> (S)-3-Hydroxyoctanoyl-CoA. (S)-3-Hydroxyoctanoyl-CoA <=> trans-Oct-2-enoyl-CoA + H2O (R04746, EC 4.2.1.17). Catalysed by 3-hydroxyacyl-CoA dehydrogenase / enoyl-CoA hydratase / 3-hydroxybutyryl-CoA epimerase: BMG03_00650.
(19) (S)-3-Hydroxyoctanoyl-CoA <=> 3-Oxooctanoyl-CoA. (S)-3-Hydroxyoctanoyl-CoA + NAD+ <=> 3-Oxooctanoyl-CoA + NADH + H+ (R04745, EC 1.1.1.35). Catalysed by 3-hydroxyacyl-CoA dehydrogenase / enoyl-CoA hydratase / 3-hydroxybutyryl-CoA epimerase: BMG03_00650; 3-hydroxyacyl-CoA dehydrogenase: BMG03_07785.
(20) 3-Oxooctanoyl-CoA <=> Hexanoyl-CoA + Acetyl-CoA. Hexanoyl-CoA + Acetyl-CoA <=> CoA + 3-Oxooctanoyl-CoA (R04747, EC 2.3.1.16). Catalysed by acetyl-CoA acyltransferase: BMG03_16905.
(21) Hexanoyl-CoA => trans-Hex-2-enoyl-CoA. Reaction R04751. No gene is listed for this step.
(22) trans-Hex-2-enoyl-CoA <=> (S)-Hydroxyhexanoyl-CoA. (S)-Hydroxyhexanoyl-CoA <=> trans-Hex-2-enoyl-CoA + H2O (R04749, EC 4.2.1.17). Catalysed by 3-hydroxyacyl-CoA dehydrogenase / enoyl-CoA hydratase / 3-hydroxybutyryl-CoA epimerase: BMG03_00650.
(23) (S)-Hydroxyhexanoyl-CoA <=> 3-Oxohexanoyl-CoA. (S)-Hydroxyhexanoyl-CoA + NAD+ <=> 3-Oxohexanoyl-CoA + NADH + H+ (R04748, EC 1.1.1.35). Catalysed by 3-hydroxyacyl-CoA dehydrogenase / enoyl-CoA hydratase / 3-hydroxybutyryl-CoA epimerase: BMG03_00650; 3-hydroxyacyl-CoA dehydrogenase: BMG03_07785.
(24) 3-Oxohexanoyl-CoA <=> Butanoyl-CoA + Acetyl-CoA. Acetyl-CoA + Butanoyl-CoA <=> CoA + 3-Oxohexanoyl-CoA (R01177, EC 2.3.1.16, 2.3.1.9). Catalysed by acetyl-CoA C-acetyltransferase: BMG03_00645, BMG03_00750, BMG03_09210, BMG03_17205, BMG03_18515, BMG03_16905.
(25) Butanoyl-CoA => Crotonoyl-CoA. Reaction R01175. No gene is listed for this step.
(26) Crotonoyl-CoA <=> (S)-3-Hydroxybutanoyl-CoA. (S)-3-Hydroxybutanoyl-CoA <=> Crotonoyl-CoA + H2O (R03026, EC 4.2.1.17). Catalysed by 3-hydroxyacyl-CoA dehydrogenase / enoyl-CoA hydratase / 3-hydroxybutyryl-CoA epimerase: BMG03_00650.
(27) (S)-3-Hydroxybutanoyl-CoA <=> Acetoacetyl-CoA. (S)-3-Hydroxybutanoyl-CoA + NAD+ <=> Acetoacetyl-CoA + NADH + H+ (R01975, EC 1.1.1.35). Catalysed by 3-hydroxyacyl-CoA dehydrogenase / enoyl-CoA hydratase / 3-hydroxybutyryl-CoA epimerase: BMG03_00650; 3-hydroxyacyl-CoA dehydrogenase: BMG03_07785.
(28) Acetoacetyl-CoA <=> Acetyl-CoA. 2 Acetyl-CoA <=> CoA + Acetoacetyl-CoA (R00238, EC 2.3.1.16, 2.3.1.9). Catalysed by acetyl-CoA C-acetyltransferase: BMG03_00645, BMG03_00750, BMG03_09210, BMG03_17205, BMG03_18515, BMG03_16905.

Further reactions
* Hexadecanoic acid <=> Palmitoyl-CoA. ATP + Hexadecanoic acid + CoA <=> AMP + Palmitoyl-CoA + Diphosphate (R01280, EC 6.2.1.3). Catalysed by long-chain-fatty-acid---CoA ligase: BMG03_00420.
* (S)-3-Hydroxybutanoyl-CoA <=> (R)-3-Hydroxybutanoyl-CoA (R03276, EC 5.1.2.3). Catalysed by 3-hydroxyacyl-CoA dehydrogenase / enoyl-CoA hydratase / 3-hydroxybutyryl-CoA epimerase: BMG03_00650.
* Glutaryl-CoA => Crotonoyl-CoA. Glutaryl-CoA + FAD <=> FADH2 + Crotonoyl-CoA + CO2 (R02487, EC 1.3.8.6). Catalysed by glutaryl-CoA dehydrogenase: BMG03_02795.
* Primary alcohol <=> Aldehyde. Primary alcohol + NAD+ <=> Aldehyde + NADH + H+ (R00623, EC 1.1.1.1). Catalysed by S-(hydroxymethyl)glutathione dehydrogenase / alcohol dehydrogenase: BMG03_14625.
* Aldehyde <=> Fatty acid. Aldehyde + NAD+ + H2O <=> Fatty acid + NADH + H+ (R00631, EC 1.2.1.3). Catalysed by aldehyde dehydrogenase (NAD+): BMG03_02945, BMG03_07245, BMG03_14750, BMG03_18585.
* Fatty acid => omega-Hydroxy fatty acid. Fatty acid + Oxygen + 2 Reduced rubredoxin + 2 H+ <=> omega-Hydroxy fatty acid + 2 Oxidized rubredoxin + H2O (R01347, EC 1.14.15.3). Catalysed by alkane 1-monooxygenase: BMG03_01325, BMG03_07035.
* Oxidized rubredoxin => Reduced rubredoxin. 2 Reduced rubredoxin + NAD+ + H+ <=> 2 Oxidized rubredoxin + NADH (R02000, EC 1.18.1.3). Catalysed by 3-phenylpropionate/trans-cinnamate dioxygenase ferredoxin reductase component: BMG03_00540, BMG03_04535.
* Reduced rubredoxin + Alkane => Primary alcohol + Oxidized rubredoxin. Alkane + 2 Reduced rubredoxin + Oxygen + 2 H+ <=> 2 Oxidized rubredoxin + Primary alcohol + H2O (R02281, EC 1.14.15.3). Catalysed by alkane 1-monooxygenase: BMG03_01325, BMG03_07035.

Modules complete in this genome
* beta-Oxidation, acyl-CoA synthesis (M00086)
